Pathway: Phenylalanine metabolism - Cohnella sp. LGH
KEGG pathway cohl00360
Organism: Cohnella sp. LGH (Prokaryotes > Bacteria > Bacilli > Cohnella)
Projected from a reference pathway through KEGG orthologs, so not all of it need apply to this organism.
Only part of this genome's gene assignments is listed here.
Class: Metabolism > Amino acid metabolism

Reactions:
- 4-Hydroxy-2-oxopentanoate => Acetaldehyde. Acetaldehyde + Pyruvate <=> 4-Hydroxy-2-oxopentanoate (R00750, EC 4.1.3.39). Catalysed by 4-hydroxy 2-oxovalerate aldolase: J4772_08270.
- (3S)-3-Hydroxyadipyl-CoA => 3-Oxoadipyl-CoA. (3S)-3-Hydroxyadipyl-CoA + NAD+ <=> 3-Oxoadipyl-CoA + NADH + H+ (R06941, EC 1.1.1.157). Catalysed by 3-hydroxybutyryl-CoA dehydrogenase: J4772_11180.
